Organism: Arcobacter acticola. Proteins placed by automatic annotation (unreviewed entries).

Member: ethanolamine ammonia-lyase (EC 4.3.1.7). Genes: eutB (AACT_1083, A0A6M8EAG0), eutC (AACT_1084, A0A6M8EYU5)
  ethanolamine = acetaldehyde + NH4(+) [RHEA:15313]

Pathway: ethanolamine degradation (amine and polyamine degradation) in Arcobacter acticola.
